Organism: Duganella vulcania. Proteins placed by automatic annotation (unreviewed entries).

Other members. Genes: acpP (GTP81_26695, A0A845GUB9)

Pathway: KDO(2)-lipid A biosynthesis (glycolipid biosynthesis) in Duganella vulcania.
